EMBL GEMs Xenorhabdus koppenhoeferi DSM 18168: Glutamate metabolism
Organism: Xenorhabdus koppenhoeferi DSM 18168
5 reactions and 6 genes.
The model file names no subsystems; reactions are grouped by the subsystem or pathway that their identifiers have in BiGG, VMH, KEGG or MetaCyc, so a group may be only a fragment of its pathway.

- L-Glutamine + H2O → L-Glutamate + Ammonium in the periplasm. Glutaminase (EC 6.3.5.5), encoded by WP_092551662.1 or WP_092552159.1.
- ATP + L-Glutamate + Ammonium → ADP + L-Glutamine + H+ + Phosphate in the cytosol. Glutamine synthetase (EC 6.3.1.2), encoded by WP_092550426.1.
- L-Glutamine + H2O → L-Glutamate + Ammonium in the cytosol. Glutaminase (EC 6.3.5.5), encoded by WP_092551119.1 or WP_092552159.1 or WP_092552261.1.
- L-Glutamate + H2O + NAD+ → 2-Oxoglutarate + H+ + NADH + Ammonium in the cytosol. Glutamate dehydrogenase  NAD (EC 1.4.1.4), encoded by WP_092553857.1.
- L-Glutamate + H2O + NADP+ ⇌ 2-Oxoglutarate + H+ + NADPH + Ammonium in the cytosol. Glutamate dehydrogenase (NADP) (EC 1.4.1.4), encoded by WP_092553857.1.

Genes: WP_092550426.1, WP_092553857.1, WP_092551119.1, WP_092552159.1, WP_092552261.1, WP_092551662.1